Organism: Anaeromicropila populeti. Proteins placed by automatic annotation (unreviewed entries).

Sub-pathway: L-leucine from 3-methyl-2-oxobutanoate
Step 1 of 4: 2-isopropylmalate synthase (EC 2.3.3.13). Genes: leuA (SAMN05661086_00212, A0A1I6HSF8)
  3-methyl-2-oxobutanoate + acetyl-CoA + H2O = (2S)-2-isopropylmalate + CoA + H(+) [RHEA:21524]
Step 2 of 4: 3-isopropylmalate dehydratase (EC 4.2.1.33). Genes: leuC (SAMN05661086_00229, A0A1I6HSA2), leuC (SAMN05661086_00231, A0A1I6HSE3), leuC (SAMN05661086_00242, A0A1I6HSI1), leuD (SAMN05661086_01123, A0A1I6ISC0), leuC (SAMN05661086_01124, A0A1I6ISL3)
  (2R,3S)-3-isopropylmalate = (2S)-2-isopropylmalate [RHEA:32287]
Step 3 of 4: 3-isopropylmalate dehydrogenase (EC 1.1.1.85). Genes: leuB (SAMN05661086_01972, A0A1I6JSV8)
  (2R,3S)-3-isopropylmalate + NAD(+) = 4-methyl-2-oxopentanoate + CO2 + NADH [RHEA:32271]
Step 4 of 4: branched-chain-amino-acid transaminase (EC 2.6.1.42). Genes: SAMN05661086_02617 (A0A1I6KRG8)
  L-leucine + 2-oxoglutarate = 4-methyl-2-oxopentanoate + L-glutamate [RHEA:18321]
  L-valine + 2-oxoglutarate = 3-methyl-2-oxobutanoate + L-glutamate [RHEA:24813]
  L-isoleucine + 2-oxoglutarate = (S)-3-methyl-2-oxopentanoate + L-glutamate [RHEA:24801]

Pathway: L-leucine biosynthesis (amino-acid biosynthesis) in Anaeromicropila populeti.
